Organism: Halobacillus trueperi. Proteins placed by automatic annotation (unreviewed entries).

Member: D-alanine--D-alanine ligase (EC 6.3.2.4). Genes: ddl (DYE48_11215, A0A3E0J7M1)
  2 D-alanine + ATP = D-alanyl-D-alanine + ADP + phosphate + H(+) [RHEA:11224]
Member: UDP-N-acetylmuramate dehydrogenase (EC 1.3.1.98). Genes: murB (DYE48_05135, A0A3E0JBE5)
  UDP-N-acetyl-alpha-D-muramate + NADP(+) = UDP-N-acetyl-3-O-(1-carboxyvinyl)-alpha-D-glucosamine + NADPH + H(+) [RHEA:12248]
Member: glutamate racemase (EC 5.1.1.3). Genes: murI (DYE48_04625, A0A3E0JCU5)
  L-glutamate = D-glutamate [RHEA:12813]
Member: UDP-N-acetylmuramoyl-L-alanine--D-glutamate ligase (EC 6.3.2.9). Genes: murD (DYE48_20265, A0A3E0IYE1)
  UDP-N-acetyl-alpha-D-muramoyl-L-alanine + D-glutamate + ATP = UDP-N-acetyl-alpha-D-muramoyl-L-alanyl-D-glutamate + ADP + phosphate + H(+) [RHEA:16429]
Member: UDP-N-acetylglucosamine 1-carboxyvinyltransferase (EC 2.5.1.7). Genes: murA (DYE48_09325, A0A3D8VTX6), murA (DYE48_12770, A0A3E0J7W3)
  phosphoenolpyruvate + UDP-N-acetyl-alpha-D-glucosamine = UDP-N-acetyl-3-O-(1-carboxyvinyl)-alpha-D-glucosamine + phosphate [RHEA:18681]
Member: UDP-N-acetylmuramate--L-alanine ligase (EC 6.3.2.8). Genes: murC (DYE48_13955, A0A3E0J5W0)
  UDP-N-acetyl-alpha-D-muramate + L-alanine + ATP = UDP-N-acetyl-alpha-D-muramoyl-L-alanine + ADP + phosphate + H(+) [RHEA:23372]
Member: UDP-N-acetylmuramoyl-L-alanyl-D-glutamate--2,6-diaminopimelate ligase (EC 6.3.2.13). Genes: murE (DYE48_18545, A0A3E0J1E4)
  UDP-N-acetyl-alpha-D-muramoyl-L-alanyl-D-glutamate + meso-2,6-diaminopimelate + ATP = UDP-N-acetyl-alpha-D-muramoyl-L-alanyl-gamma-D-glutamyl-meso-2,6-diaminopimelate + ADP + phosphate + H(+) [RHEA:23676]
Member: UDP-N-acetylmuramoyl-tripeptide--D-alanyl-D-alanine ligase (EC 6.3.2.10). Genes: DYE48_18550 (A0A3E0J1D7)
  D-alanyl-D-alanine + UDP-N-acetyl-alpha-D-muramoyl-L-alanyl-gamma-D-glutamyl-meso-2,6-diaminopimelate + ATP = UDP-N-acetyl-alpha-D-muramoyl-L-alanyl-gamma-D-glutamyl-meso-2,6-diaminopimeloyl-D-alanyl-D-alanine + ADP + phosphate + H(+) [RHEA:28374]
Member: phospho-N-acetylmuramoyl-pentapeptide-transferase (EC 2.7.8.13). Genes: mraY (DYE48_20270, A0A3D8VIM5)
  UDP-N-acetyl-alpha-D-muramoyl-L-alanyl-gamma-D-glutamyl-meso-2,6-diaminopimeloyl-D-alanyl-D-alanine + di-trans,octa-cis-undecaprenyl phosphate = di-trans,octa-cis-undecaprenyl diphospho-N-acetyl-alpha-D-muramoyl-L-alanyl-D-glutamyl-meso-2,6-diaminopimeloyl-D-alanyl-D-alanine + UMP [RHEA:28386]
Member: undecaprenyldiphospho-muramoylpentapeptide beta-N-acetylglucosaminyltransferase (EC 2.4.1.227). Genes: murG (DYE48_20010, A0A3E0IYM0)
  di-trans,octa-cis-undecaprenyl diphospho-N-acetyl-alpha-D-muramoyl-L-alanyl-D-glutamyl-meso-2,6-diaminopimeloyl-D-alanyl-D-alanine + UDP-N-acetyl-alpha-D-glucosamine = di-trans,octa-cis-undecaprenyl diphospho-[N-acetyl-alpha-D-glucosaminyl-(1->4)]-N-acetyl-alpha-D-muramoyl-L-alanyl-D-glutamyl-meso-2,6-diaminopimeloyl-D-alanyl-D-alanine + UDP + H(+) [RHEA:31227]
Other members. Genes: DYE48_03675 (A0A3D8VT41), DYE48_20625 (A0A3E0IXK9), DYE48_18535 (A0A3E0J1G1), DYE48_18540 (A0A3E0J1I7), DYE48_13400 (A0A3E0J6T6), DYE48_11435 (A0A3E0J7P9), murE (DYE48_11605, A0A3E0J7T0), DYE48_11145 (A0A3E0J8Y7), DYE48_06675 (A0A3E0JAS7), DYE48_02895 (A0A3E0JBZ0), DYE48_03240 (A0A3E0JCK6), murE (DYE48_02100, A0A3E0JEK4)

Pathway: peptidoglycan biosynthesis (cell wall biogenesis) in Halobacillus trueperi.
